A KEGG organism pathway
Organism: Escherichia marmotae (Prokaryotes > Bacteria > Enterobacteria > Escherichia)
Projected from a reference pathway through KEGG orthologs, so not all of it need apply to this organism.

Reaction sequence 1:
1) beta-D-Glucose 6-phosphate => D-Glucono-1,5-lactone 6-phosphate. beta-D-Glucose 6-phosphate + NADP+ <=> D-Glucono-1,5-lactone 6-phosphate + NADPH + H+ (R02736, EC 1.1.1.363, 1.1.1.49). Catalysed by glucose-6-phosphate 1-dehydrogenase: zwf (C1192_06340). Alternatively: beta-D-Glucose 6-phosphate + NAD+ <=> D-Glucono-1,5-lactone 6-phosphate + NADH + H+ (R10907, EC 1.1.1.363). Catalysed by glucose-6-phosphate 1-dehydrogenase: zwf.
2) D-Glucono-1,5-lactone 6-phosphate => 6-Phospho-D-gluconate. D-Glucono-1,5-lactone 6-phosphate + H2O <=> 6-Phospho-D-gluconate (R02035, EC 3.1.1.31). Catalysed by 6-phosphogluconolactonase: C1192_08490.
3) 6-Phospho-D-gluconate => D-Ribulose 5-phosphate. 6-Phospho-D-gluconate + NADP+ <=> D-Ribulose 5-phosphate + CO2 + NADPH + H+ (R01528, EC 1.1.1.44). Catalysed by 6-phosphogluconate dehydrogenase: C1192_01750. Alternatively: 6-Phospho-D-gluconate + NAD+ <=> D-Ribulose 5-phosphate + CO2 + NADH + H+ (R10221, EC 1.1.1.343). Catalysed by 6-phosphogluconate dehydrogenase: C1192_01750.
4) D-Ribulose 5-phosphate <=> D-Xylulose 5-phosphate (R01529, EC 5.1.3.1). Catalysed by ribulose-phosphate 3-epimerase: C1192_14770.
5) From the product of step 3: D-Ribulose 5-phosphate <=> D-Ribose 5-phosphate. D-Ribose 5-phosphate <=> D-Ribulose 5-phosphate (R01056, EC 5.3.1.6). Catalysed by ribose 5-phosphate isomerase A: C1192_21045.
6) D-Ribose 5-phosphate + D-Xylulose 5-phosphate <=> Sedoheptulose 7-phosphate + D-Glyceraldehyde 3-phosphate. Sedoheptulose 7-phosphate + D-Glyceraldehyde 3-phosphate <=> D-Ribose 5-phosphate + D-Xylulose 5-phosphate (R01641, EC 2.2.1.1). Catalysed by transketolase: tkt (C1192_20890), tkt (C1192_23155), C1192_00395, C1192_00400.
7) Sedoheptulose 7-phosphate + D-Glyceraldehyde 3-phosphate <=> D-Erythrose 4-phosphate + D-Fructose 6-phosphate (R08575, EC 2.2.1.2). Catalysed by transaldolase: tal (C1192_23160), tal (C1192_12915).
8) D-Erythrose 4-phosphate + D-Xylulose 5-phosphate <=> D-Fructose 6-phosphate + D-Glyceraldehyde 3-phosphate. D-Fructose 6-phosphate + D-Glyceraldehyde 3-phosphate <=> D-Erythrose 4-phosphate + D-Xylulose 5-phosphate (R01067, EC 2.2.1.1). Catalysed by transketolase: tkt, C1192_00395, C1192_00400.
9) D-Fructose 6-phosphate <=> alpha-D-Glucose 6-phosphate. alpha-D-Glucose 6-phosphate <=> D-Fructose 6-phosphate (R13199, EC 5.3.1.9). Catalysed by glucose-6-phosphate isomerase: C1192_18450.
10) alpha-D-Glucose 6-phosphate <=> beta-D-Glucose 6-phosphate (R02739, EC 5.3.1.9). Catalysed by glucose-6-phosphate isomerase: C1192_18450.

Reaction sequence 2:
1) beta-D-Glucose 6-phosphate => D-Glucono-1,5-lactone 6-phosphate. Reaction R02736 (zwf), as in step 1 of reaction sequence 1.
2) D-Glucono-1,5-lactone 6-phosphate => 6-Phospho-D-gluconate. Reaction R02035 (C1192_08490), as in step 2 of reaction sequence 1.
3) 6-Phospho-D-gluconate => 2-Dehydro-3-deoxy-6-phospho-D-gluconate. 6-Phospho-D-gluconate <=> 2-Dehydro-3-deoxy-6-phospho-D-gluconate + H2O (R02036, EC 4.2.1.12). Catalysed by phosphogluconate dehydratase: edd (C1192_06335).
4) 2-Dehydro-3-deoxy-6-phospho-D-gluconate <=> D-Glyceraldehyde 3-phosphate + Pyruvate (R05605, EC 4.1.2.14). Catalysed by 2-dehydro-3-deoxyphosphogluconate aldolase / (4S)-4-hydroxy-2-oxoglutarate aldolase: C1192_06330.

Reaction sequence 3 (genes listed for only part of it):
1) D-Ribulose 5-phosphate + Formaldehyde <=> D-arabino-Hex-3-ulose 6-phosphate. Reaction R05338. No gene is listed for this step.
2) D-arabino-Hex-3-ulose 6-phosphate <=> D-Fructose 6-phosphate. Reaction R05339. No gene is listed for this step.
3) D-Fructose 6-phosphate => D-Fructose 1,6-bisphosphate. ATP + D-Fructose 6-phosphate <=> ADP + D-Fructose 1,6-bisphosphate (R00756, EC 2.7.1.11). Catalysed by 6-phosphofructokinase 1: pfkA (C1192_17785); 6-phosphofructokinase 2: C1192_03675.
4) D-Fructose 1,6-bisphosphate <=> D-Glyceraldehyde 3-phosphate. D-Fructose 1,6-bisphosphate <=> Glycerone phosphate + D-Glyceraldehyde 3-phosphate (R01068, EC 4.1.2.13). Catalysed by fructose-bisphosphate aldolase, class II: C1192_20985; fructose-bisphosphate aldolase, class I: C1192_01480.

Further reactions:
  D-Ribose 5-phosphate <=> 5-Phospho-alpha-D-ribose 1-diphosphate. ATP + D-Ribose 5-phosphate <=> AMP + 5-Phospho-alpha-D-ribose 1-diphosphate (R01049, EC 2.7.6.1). Catalysed by ribose-phosphate pyrophosphokinase: C1192_06095.
  2-Dehydro-3-deoxy-D-gluconate => 2-Dehydro-3-deoxy-6-phospho-D-gluconate. ATP + 2-Dehydro-3-deoxy-D-gluconate <=> ADP + 2-Dehydro-3-deoxy-6-phospho-D-gluconate (R01541, EC 2.7.1.45). Catalysed by 2-dehydro-3-deoxygluconokinase: C1192_15600.
  D-Fructose 1,6-bisphosphate => D-Fructose 6-phosphate. D-Fructose 1,6-bisphosphate + H2O <=> D-Fructose 6-phosphate + Orthophosphate (R00762, EC 3.1.3.11). Catalysed by fructose-1,6-bisphosphatase II: glpX (C1192_17830), glpX (C1192_20920); fructose-1,6-bisphosphatase I: C1192_19670.
  alpha-D-Glucose 6-phosphate <=> beta-D-Fructose 6-phosphate (R02740, EC 5.3.1.9). Catalysed by glucose-6-phosphate isomerase: C1192_18450.
  D-Gluconic acid => 6-Phospho-D-gluconate. ATP + D-Gluconic acid <=> ADP + 6-Phospho-D-gluconate (R01737, EC 2.7.1.12). Catalysed by gluconokinase: C1192_15105.
  D-Gluconic acid <=> 2-Keto-D-gluconic acid. D-Gluconic acid + NADP+ <=> 2-Keto-D-gluconic acid + NADPH + H+ (R01739, EC 1.1.1.215). Catalysed by glyoxylate/hydroxypyruvate/2-ketogluconate reductase: C1192_15795.
  D-Ribose <=> D-Ribose 5-phosphate. ATP + D-Ribose <=> ADP + D-Ribose 5-phosphate (R01051, EC 2.7.1.15). Catalysed by ribokinase: C1192_16800.
  alpha-D-Ribose 1-phosphate <=> D-Ribose 5-phosphate (R01057, EC 5.4.2.2, 5.4.2.7). Catalysed by phosphoglucomutase: C1192_09270; phosphopentomutase: C1192_14735, deoB (C1192_13060).
  2-Deoxy-D-ribose 1-phosphate <=> 2-Deoxy-D-ribose 5-phosphate (R02749, EC 5.4.2.7). Catalysed by phosphopentomutase: C1192_14735, deoB.
  2-Deoxy-D-ribose 5-phosphate <=> D-Glyceraldehyde 3-phosphate. 2-Deoxy-D-ribose 5-phosphate <=> D-Glyceraldehyde 3-phosphate + Acetaldehyde (R01066, EC 4.1.2.4). Catalysed by deoxyribose-phosphate aldolase: C1192_13070.
  Deoxyribose <=> 2-Deoxy-D-ribose 5-phosphate. 2-Deoxy-D-ribose 5-phosphate + ADP <=> Deoxyribose + ATP (R02750, EC 2.7.1.15). Catalysed by ribokinase: C1192_16800.
  D-Glucose => D-Glucono-1,5-lactone. D-Glucose + Ubiquinone <=> D-Glucono-1,5-lactone + Ubiquinol (R06620, EC 1.1.5.2). Catalysed by quinoprotein glucose dehydrogenase: C1192_12340.
  2-Amino-2-deoxy-D-gluconate => D-Glucosaminate-6-phosphate. 2-Amino-2-deoxy-D-gluconate + Protein N(pi)-phospho-L-histidine <=> D-Glucosaminate-6-phosphate + Protein histidine (R10407, EC 2.7.1.203). Catalysed by D-glucosaminate PTS system EIIA component: C1192_15205; D-glucosaminate PTS system EIIB component: C1192_15210; D-glucosaminate PTS system EIIC component: C1192_15215; D-glucosaminate PTS system EIID component: C1192_15220.

This pathway is Pentose phosphate pathway - Escherichia marmotae.
KEGG pathway ema00030
Class: Metabolism > Carbohydrate metabolism

Modules complete in this genome:
  Glucuronate degradation, glucuronate => pyruvate + glyceraldehyde-3P (M00061)
  Pentose phosphate pathway (Pentose phosphate cycle) (M00004)
  PRPP biosynthesis, ribose-5P => PRPP (M00005)
  Pentose phosphate pathway, oxidative phase, glucose-6P => ribulose-5P (M00006)
  Pentose phosphate pathway, non-oxidative phase, fructose-6P => ribose-5P (M00007)
  Entner-Doudoroff pathway, glucose-6P => glyceraldehyde-3P + pyruvate (M00008)
  Galacturonate degradation, bacteria, galacturonate => pyruvate + glyceraldehyde-3P (M00631)
